AGORA2 Vibrio campbellii ATCC BAA 1116: Butanoate metabolism
Organism: Vibrio campbellii ATCC BAA 1116
7 reactions and 8 genes.

reaction | equation | compartment | EC | gene rule | PMID
3HBCOAE: (S)-3-Hydroxybutanoyl-coa[c] 3-epimerase | (S)-3-hydroxybutanoyl-CoA(4-) <-> (R)-3-hydroxybutanoyl-CoA(4-) | cytosol | 5.1.2.3 | Vibrio_campbellii_ATCC_BAA_1116__.RAST.CDS.3130 or Vibrio_campbellii_ATCC_BAA_1116__.RAST.CDS.2184 | -
ACOAD2: acyl-CoA dehydrogenase (hexanoyl-CoA) | H+ + trans-Hex-2-enoyl-CoA + NADH <-> Hexanoyl-CoA (n-C6:0CoA) + NAD+ | cytosol | 1.3.8.1 | Vibrio_campbellii_ATCC_BAA_1116__.RAST.CDS.70 | -
BDH: (R)-3-Hydroxybutanoate:NAD+ oxidoreductase | (R)-3-hydroxybutyrate + NAD+ <-> Acetoacetate + H+ + NADH | cytosol | 1.1.1.30 | Vibrio_campbellii_ATCC_BAA_1116__.RAST.CDS.5559 | -
BUTKr: Butyrate kinase, reversible | ATP + Butyrate <-> ADP + Butanoyl phosphate | cytosol | 2.7.2.7 | Vibrio_campbellii_ATCC_BAA_1116__.RAST.CDS.1071 | -
HMGL: Hydroxymethylglutaryl-CoA lyase | Hydroxymethylglutaryl-CoA -> Acetoacetate + Acetyl-CoA | cytosol | 4.1.3.4 | Vibrio_campbellii_ATCC_BAA_1116__.RAST.CDS.4891 | -
ACOAD1: acyl-CoA dehydrogenase (butanoyl-CoA) | crotonoyl-CoA(4-) + H+ + NADH <-> Butanoyl-CoA + NAD+ | cytosol | 1.3.8.1 | Vibrio_campbellii_ATCC_BAA_1116__.RAST.CDS.70 or Vibrio_campbellii_ATCC_BAA_1116__.RAST.CDS.3045 | -
ACOAD1fi: acyl-CoA dehydrogenase (butanoyl-CoA) | Butanoyl-CoA + FAD -> crotonoyl-CoA(4-) + FADH2 | cytosol | - | Vibrio_campbellii_ATCC_BAA_1116__.RAST.CDS.4888 | -

Genes: Vibrio_campbellii_ATCC_BAA_1116__.RAST.CDS.3130, Vibrio_campbellii_ATCC_BAA_1116__.RAST.CDS.2184, Vibrio_campbellii_ATCC_BAA_1116__.RAST.CDS.70, Vibrio_campbellii_ATCC_BAA_1116__.RAST.CDS.3045, Vibrio_campbellii_ATCC_BAA_1116__.RAST.CDS.4888, Vibrio_campbellii_ATCC_BAA_1116__.RAST.CDS.5559, Vibrio_campbellii_ATCC_BAA_1116__.RAST.CDS.1071, Vibrio_campbellii_ATCC_BAA_1116__.RAST.CDS.4891